A KEGG organism pathway
Organism: Allofrancisella guangzhouensis (Prokaryotes > Bacteria > other Gammaproteobacteria > Allofrancisella)
Derived from the reference map by orthology, which does not show that the pathway is active here.
Only part of this genome's gene assignments is listed here.

Reactions
* Glycine => L-Serine. 5,10-Methylenetetrahydrofolate + Glycine + H2O <=> Tetrahydrofolate + L-Serine (R00945, EC 2.1.2.1). Catalysed by glycine hydroxymethyltransferase: glyA (SD28_04505).
* Glycine => Ammonia. Glycine + Tetrahydrofolate + NAD+ <=> 5,10-Methylenetetrahydrofolate + Ammonia + CO2 + NADH + H+ (R01221, EC 1.4.1.27). Catalysed by dihydrolipoyl dehydrogenase: SD28_03235; glycine cleavage system T protein (aminomethyltransferase): gcvT (SD28_06375).
* Acetyl-CoA + Oxaloacetate <=> Citrate. Citrate + CoA <=> Acetyl-CoA + H2O + Oxaloacetate (R00351, EC 2.3.3.1). Catalysed by citrate synthase: gltA (SD28_00880).
* L-Glutamate => L-Glutamine. ATP + L-Glutamate + Ammonia <=> ADP + Orthophosphate + L-Glutamine (R00253, EC 6.3.1.2). Catalysed by glutamine synthetase: SD28_00615.
* Acetate => Acetyl-CoA. ATP + Acetate + CoA <=> AMP + Diphosphate + Acetyl-CoA (R00235, EC 6.2.1.1). Catalysed by acetyl-CoA synthetase: SD28_04555.

The pathway described above: Glyoxylate and dicarboxylate metabolism - Allofrancisella guangzhouensis
KEGG pathway fgu00630
Class: Metabolism > Carbohydrate metabolism
